Amino acid metabolism

Organism: Oryza meridionalis
Source: Plant Reactome R-OME-2744343; GO: amino acid metabolic process (GO:0006520)

Inferred computationally, by protein orthology, from the curated rice pathway; names of forms and residue numbers follow that pathway's proteins.

Parent pathway: Metabolism and regulation
Sub-pathways:
- Citrulline-nitric oxide cycle
- Methionine salvage pathway
- S-adenosyl-L-methionine cycle
- S-methylmethionine cycle
- Amino acid biosynthesis
- Amino acid catabolism

Members (sub-pathways included) (189): OMERI01G02080, OMERI01G03810, OMERI01G03860, OMERI01G05160, OMERI01G05270, OMERI01G05280, OMERI01G08390, OMERI01G11020, OMERI01G11060, OMERI01G14630, OMERI01G15730, OMERI01G22030, OMERI01G22640, OMERI01G24350, OMERI01G25130, OMERI01G26040, OMERI01G26640, OMERI01G26780, OMERI01G28800, OMERI01G29040, OMERI01G31720, OMERI01G35720, OMERI01G39580, OMERI01G39700, OMERI02G02630, OMERI02G03120, OMERI02G06000, OMERI02G06390, OMERI02G07030, OMERI02G07420, OMERI02G08430, OMERI02G09220, OMERI02G12180, OMERI02G12900, OMERI02G14110, OMERI02G14120, OMERI02G15070, OMERI02G15140, OMERI02G17830, OMERI02G18090, OMERI02G19950, OMERI02G20620, OMERI02G22090, OMERI02G22280, OMERI02G22590, OMERI02G23080, OMERI02G25710, OMERI02G25790, OMERI02G25930, OMERI02G27440, OMERI02G28290, OMERI02G28450, OMERI02G28530, OMERI02G28590, OMERI02G30370, OMERI02G31190, OMERI02G33040, OMERI02G33690, OMERI02G33950, OMERI02G34970, OMERI02G36170, OMERI03G00150, OMERI03G01160, OMERI03G01260, OMERI03G01330, OMERI03G01930, OMERI03G02540, OMERI03G02550, OMERI03G02880, OMERI03G06780, OMERI03G06860, OMERI03G06870, OMERI03G08350, OMERI03G09060, OMERI03G09560, OMERI03G10860, OMERI03G11820, OMERI03G12280, OMERI03G12590, OMERI03G12900, OMERI03G16950, OMERI03G19660, OMERI03G20130, OMERI03G23070, OMERI03G23580, OMERI03G28390, OMERI03G28410, OMERI03G28700, OMERI03G28910, OMERI03G29450, OMERI03G30610, OMERI03G30670, OMERI03G31270, OMERI03G32030, OMERI03G33820, OMERI03G34540, OMERI03G34560, OMERI03G36300, OMERI03G36440, OMERI03G37830, OMERI04G01520, OMERI04G05180, OMERI04G10220, OMERI04G12770, OMERI04G14010, OMERI04G16610, OMERI04G17220, OMERI04G17910, OMERI04G18900, OMERI04G20880, OMERI04G21050, OMERI04G21420, OMERI04G22360, OMERI04G23050, OMERI04G25430, OMERI05G00450, OMERI05G01920, OMERI05G02140, OMERI05G05730, OMERI05G10230, OMERI05G15330, OMERI05G15770, OMERI05G16480, OMERI05G17380, OMERI05G21300, OMERI05G22100, OMERI05G22500, OMERI06G00130, OMERI06G00690, OMERI06G02020, OMERI06G05250, OMERI06G06040, OMERI06G09630, OMERI06G11810, OMERI06G12010, OMERI06G14940, OMERI06G15680, OMERI06G15690, OMERI06G18530, OMERI06G21750, OMERI06G24310, OMERI07G02060, OMERI07G03000, OMERI07G03760, OMERI07G03900, OMERI07G11210, OMERI07G12340, OMERI07G16090, OMERI07G18540, OMERI07G19020, OMERI07G21440, OMERI07G22120, OMERI07G23820, OMERI08G00080, OMERI08G00140, OMERI08G01740, OMERI08G02300, OMERI08G06050, OMERI08G09660, OMERI08G13450, OMERI08G14080, OMERI08G14540, OMERI08G18020, OMERI09G04850, OMERI09G08000, OMERI09G13520, OMERI10G01600, OMERI10G01670, OMERI10G07760, OMERI10G11030, OMERI10G11040, OMERI10G12810, OMERI10G14280, OMERI10G14400, OMERI11G07010, OMERI11G07590, OMERI11G13900, OMERI11G17450, OMERI11G18540, OMERI12G01180, OMERI12G01270, OMERI12G03390, OMERI12G04380, OMERI12G06410, OMERI12G07380, OMERI12G13040, OMERI12G13100, OMERI12G14340, OMERI12G14450